Regulon: LOC_Os09g39810 targets (part 1 of 2)
Species: Oryza sativa Japonica Group
Database: PlantRegMap
Family: ERF
Method: promoter motif matches that lie in conserved elements or pass the FunTFBS conservation filter

Targets with a functional binding site (FunTFBS) (726):
LOC_Os10g39950, LOC_Os03g06210, LOC_Os11g11660, LOC_Os11g42050, LOC_Os01g04730, LOC_Os01g16930, LOC_Os08g14650, LOC_Os04g27410, LOC_Os04g52074, LOC_Os08g41590, LOC_Os05g48300, LOC_Os04g39770, LOC_Os02g09800, LOC_Os12g06800, LOC_Os07g41014, LOC_Os10g09150, LOC_Os09g36890, LOC_Os02g18370, LOC_Os09g15540, LOC_Os09g37290, LOC_Os12g05580, LOC_Os01g68179, LOC_Os01g09510, LOC_Os02g57990, LOC_Os06g12110,
LOC_Os12g02570, LOC_Os03g08490, LOC_Os02g18550, LOC_Os07g30010, LOC_Os11g32320, LOC_Os09g24940, LOC_Os10g10580, LOC_Os04g32790, LOC_Os07g07800, LOC_Os10g05710, LOC_Os08g10010, LOC_Os07g48300, LOC_Os08g01930, LOC_Os07g04310, LOC_Os08g17080, LOC_Os07g49230, LOC_Os04g42870, LOC_Os04g32710, LOC_Os04g55700, LOC_Os01g68390, LOC_Os02g35640, LOC_Os08g26160, LOC_Os08g31520, LOC_Os02g28465, LOC_Os06g47834,
LOC_Os03g19030, LOC_Os06g15910, LOC_Os09g30410, LOC_Os08g42760, LOC_Os03g40090, LOC_Os11g38590, LOC_Os04g27860, LOC_Os02g06570, LOC_Os02g14860, LOC_Os03g63580, LOC_Os01g72880, LOC_Os07g30369, LOC_Os06g45670, LOC_Os04g34910, LOC_Os03g26100, LOC_Os06g43030, LOC_Os04g40650, LOC_Os06g50630, LOC_Os01g09500, LOC_Os08g20610, LOC_Os06g29010, LOC_Os06g50460, LOC_Os07g36960, LOC_Os05g24090, LOC_Os05g44650,
LOC_Os06g34060, LOC_Os07g42354, LOC_Os04g40730, LOC_Os12g15560, LOC_Os04g11440, LOC_Os01g19170, LOC_Os07g33340, LOC_Os01g04110, LOC_Os08g34040, LOC_Os02g51460, LOC_Os02g25490, LOC_Os07g40930, LOC_Os10g38920, LOC_Os06g06330, LOC_Os05g02880, LOC_Os04g05600, LOC_Os04g56710, LOC_Os07g29480, LOC_Os04g41120, LOC_Os07g16330, LOC_Os08g19310, LOC_Os09g12615, LOC_Os02g18810, LOC_Os03g06990, LOC_Os02g51840,
LOC_Os05g40720, LOC_Os09g21130, LOC_Os04g05330, LOC_Os06g44390, LOC_Os05g15370, LOC_Os09g36900, LOC_Os08g05540, LOC_Os02g27769, LOC_Os10g02680, LOC_Os08g34340, LOC_Os04g34900, LOC_Os02g50480, LOC_Os12g02550, LOC_Os07g35710, LOC_Os07g49220, LOC_Os02g51140, LOC_Os10g33500, LOC_Os02g52290, LOC_Os11g11680, LOC_Os07g25550, LOC_Os08g14020, LOC_Os01g52090, LOC_Os01g67170, LOC_Os12g18140, LOC_Os04g36630,
LOC_Os06g49740, LOC_Os04g16870, LOC_Os04g24600, LOC_Os05g05860, LOC_Os07g01760, LOC_Os08g31690, LOC_Os01g12950, LOC_Os06g50880, LOC_Os10g37580, LOC_Os02g57240, LOC_Os01g05289, LOC_Os03g59480, LOC_Os03g21660, LOC_Os02g13530, LOC_Os09g19800, LOC_Os10g26164, LOC_Os07g17320, LOC_Os06g23504, LOC_Os05g33530, LOC_Os02g15630, LOC_Os10g29650, LOC_Os08g41410, LOC_Os06g29360, LOC_Os09g15530, LOC_Os08g18079,
LOC_Os07g16280, LOC_Os03g25450, LOC_Os01g27160, LOC_Os08g35490, LOC_Os06g47270, LOC_Os07g05690, LOC_Os12g04380, LOC_Os01g29820, LOC_Os03g63690, LOC_Os05g41110, LOC_Os03g26490, LOC_Os01g70880, LOC_Os02g37870, LOC_Os05g50810, LOC_Os06g06230, LOC_Os11g07530, LOC_Os10g30640, LOC_Os07g43500, LOC_Os09g26270, LOC_Os11g07030, LOC_Os07g38290, LOC_Os06g10310, LOC_Os06g02100, LOC_Os03g63700, LOC_Os07g36920,
LOC_Os01g68400, LOC_Os12g06030, LOC_Os12g18130, LOC_Os02g32570, LOC_Os12g01540, LOC_Os03g38350, LOC_Os01g48770, LOC_Os04g45040, LOC_Os03g32200, LOC_Os05g34230, LOC_Os07g04490, LOC_Os03g19040, LOC_Os03g29730, LOC_Os01g16640, LOC_Os11g27980, LOC_Os02g19150, LOC_Os02g35220, LOC_Os01g42040, LOC_Os05g09050, LOC_Os07g34230, LOC_Os01g33360, LOC_Os12g39080, LOC_Os12g29830, LOC_Os06g50350, LOC_Os03g41600,
LOC_Os04g55120, LOC_Os09g32095, LOC_Os03g55240, LOC_Os07g18250, LOC_Os02g16030, LOC_Os02g28460, LOC_Os07g45170, LOC_Os09g32830, LOC_Os02g19850, LOC_Os03g38800, LOC_Os01g64290, LOC_Os03g21480, LOC_Os07g36090, LOC_Os06g48660, LOC_Os04g58460, LOC_Os01g73070, LOC_Os02g25950, LOC_Os12g30630, LOC_Os01g42320, LOC_Os02g57380, LOC_Os11g06860, LOC_Os12g30150, LOC_Os04g50212, LOC_Os07g05110, LOC_Os09g27850,
LOC_Os05g09580, LOC_Os03g15930, LOC_Os03g19690, LOC_Os03g51840, LOC_Os01g52200, LOC_Os11g38410, LOC_Os06g11420, LOC_Os10g40390, LOC_Os09g04500, LOC_Os12g21870, LOC_Os06g44240, LOC_Os09g25390, LOC_Os12g43590, LOC_Os01g25600, LOC_Os07g29190, LOC_Os04g37630, LOC_Os02g58590, LOC_Os12g32374, LOC_Os07g49260, LOC_Os12g10550, LOC_Os08g09360, LOC_Os12g07730, LOC_Os06g38950, LOC_Os07g15650, LOC_Os08g02960,
LOC_Os07g10250, LOC_Os01g15510, LOC_Os11g34120, LOC_Os06g04660, LOC_Os12g22470, LOC_Os08g08160, LOC_Os02g02730, LOC_Os04g45030, LOC_Os11g02660, LOC_Os11g04940, LOC_Os05g38490, LOC_Os04g57480, LOC_Os01g10420, LOC_Os06g40680, LOC_Os03g48904, LOC_Os01g16340, LOC_Os06g47830, LOC_Os05g31290, LOC_Os08g32360, LOC_Os05g41100, LOC_Os05g46290, LOC_Os05g15100, LOC_Os02g19540, LOC_Os12g11340, LOC_Os12g08700,
LOC_Os03g03710, LOC_Os04g32460, LOC_Os06g16170, LOC_Os04g12480, LOC_Os03g47380, LOC_Os09g36740, LOC_Os04g12070, LOC_Os01g25530, LOC_Os07g37790, LOC_Os01g08590, LOC_Os07g43180, LOC_Os07g25430, LOC_Os02g55720, LOC_Os05g43050, LOC_Os05g50840, LOC_Os12g04200, LOC_Os09g32880, LOC_Os01g58390, LOC_Os12g30620, LOC_Os09g20810, LOC_Os03g48300, LOC_Os03g03949, LOC_Os10g41730, LOC_Os01g34180, LOC_Os09g24954,
LOC_Os02g43930, LOC_Os11g38170, LOC_Os05g04960, LOC_Os04g40850, LOC_Os03g60360, LOC_Os11g09080, LOC_Os12g37730, LOC_Os03g39370, LOC_Os07g44630, LOC_Os09g08580, LOC_Os11g19680, LOC_Os04g48140, LOC_Os02g43220, LOC_Os01g36610, LOC_Os04g57410, LOC_Os11g13400, LOC_Os08g42380, LOC_Os02g24205, LOC_Os10g28330, LOC_Os03g01530, LOC_Os06g25240, LOC_Os02g14150, LOC_Os04g45750, LOC_Os09g36735, LOC_Os05g07010,
LOC_Os09g37920, LOC_Os03g39380, LOC_Os09g07390, LOC_Os02g04560, LOC_Os12g39830, LOC_Os02g33020, LOC_Os06g08310, LOC_Os09g21100, LOC_Os11g43720, LOC_Os06g37070, LOC_Os04g23830, LOC_Os09g36090, LOC_Os04g31720, LOC_Os10g29060, LOC_Os05g05500, LOC_Os12g41620, LOC_Os11g36050, LOC_Os03g09190, LOC_Os02g12720, LOC_Os02g05150, LOC_Os12g04790, LOC_Os08g43550, LOC_Os07g33450, LOC_Os06g07878, LOC_Os05g08570,
LOC_Os04g01480, LOC_Os05g34500, LOC_Os03g63720, LOC_Os07g07820, LOC_Os06g17480, LOC_Os06g05920, LOC_Os03g62430, LOC_Os02g55250, LOC_Os03g57870, LOC_Os04g35090, LOC_Os01g68940, LOC_Os07g48290, LOC_Os01g05010, LOC_Os06g02330, LOC_Os02g57980, LOC_Os10g32790, LOC_Os03g11020, LOC_Os08g38570, LOC_Os07g30200, LOC_Os04g43430, LOC_Os08g28980, LOC_Os06g22280, LOC_Os01g48070, LOC_Os02g33490, LOC_Os08g41710,
LOC_Os03g63490, LOC_Os04g14820, LOC_Os06g35950, LOC_Os08g34690, LOC_Os07g13590, LOC_Os02g35950, LOC_Os02g35650, LOC_Os08g19850, LOC_Os06g40740, LOC_Os04g47430, LOC_Os10g17930, LOC_Os02g12570, LOC_Os04g04030, LOC_Os10g26610, LOC_Os12g30020, LOC_Os05g08790, LOC_Os09g32274, LOC_Os02g38029, LOC_Os01g53940, LOC_Os07g24950, LOC_Os12g38100, LOC_Os06g02110, LOC_Os03g27380, LOC_Os02g43070, LOC_Os03g60780,
LOC_Os12g43730, LOC_Os04g24410, LOC_Os06g24150, LOC_Os08g33720, LOC_Os08g28490, LOC_Os07g06240, LOC_Os01g65320, LOC_Os06g41580, LOC_Os03g59020, LOC_Os01g10240, LOC_Os04g44660, LOC_Os11g47760, LOC_Os02g02950, LOC_Os02g48160, LOC_Os10g41660, LOC_Os03g03750, LOC_Os06g03790, LOC_Os05g08440, LOC_Os09g33770, LOC_Os12g39650, LOC_Os12g18670, LOC_Os07g11830, LOC_Os02g03250, LOC_Os03g03130, LOC_Os02g07770,
LOC_Os01g59970, LOC_Os04g38885, LOC_Os01g04900, LOC_Os03g38480, LOC_Os06g35470, LOC_Os08g35770, LOC_Os06g50780, LOC_Os03g50090, LOC_Os06g08080, LOC_Os09g28560, LOC_Os09g12210, LOC_Os06g17950, LOC_Os02g02350, LOC_Os03g22970, LOC_Os02g09880, LOC_Os01g59740, LOC_Os05g40740, LOC_Os01g40940, LOC_Os05g31950, LOC_Os01g73450, LOC_Os05g13960, LOC_Os08g23900, LOC_Os01g25610, LOC_Os01g40640, LOC_Os12g11990,
LOC_Os12g02560, LOC_Os07g29810, LOC_Os04g10210, LOC_Os12g07960, LOC_Os03g51180, LOC_Os04g32260, LOC_Os10g21890, LOC_Os01g73550, LOC_Os03g63730, LOC_Os12g06210, LOC_Os06g49100, LOC_Os02g43830, LOC_Os10g08850, LOC_Os03g44050, LOC_Os12g13180, LOC_Os10g27174, LOC_Os02g53880, LOC_Os03g26540, LOC_Os06g50580, LOC_Os04g53430, LOC_Os03g49680, LOC_Os12g32950, LOC_Os12g42150, LOC_Os03g29740, ChrUn.fgenesh.gene.39,
LOC_Os08g15960, LOC_Os10g24850, LOC_Os04g44060, LOC_Os10g33874, LOC_Os03g28250, LOC_Os04g43450, LOC_Os11g29230, LOC_Os12g33240, LOC_Os12g41715, LOC_Os10g39510, LOC_Os08g24190, LOC_Os01g43570, LOC_Os03g15560, LOC_Os08g06070, LOC_Os12g11980, LOC_Os06g43120, LOC_Os05g25440, LOC_Os03g63260, LOC_Os12g06910, LOC_Os01g16414, LOC_Os02g05780, LOC_Os02g28860, LOC_Os10g32080, LOC_Os09g20410, LOC_Os07g32960,
LOC_Os01g11070, LOC_Os04g37690, LOC_Os06g07978, LOC_Os05g03820, LOC_Os06g12940, LOC_Os08g05550, LOC_Os05g23440, LOC_Os04g31690, LOC_Os01g13100, LOC_Os06g12070, LOC_Os05g40730, LOC_Os06g04830, LOC_Os06g40140, LOC_Os12g09080, LOC_Os01g73180, LOC_Os08g41380, LOC_Os10g20900, LOC_Os07g41800, LOC_Os11g26690, LOC_Os05g07720, LOC_Os04g56405, LOC_Os02g57800, LOC_Os03g63920, LOC_Os03g09300, LOC_Os06g47320,
LOC_Os12g39430, LOC_Os01g71180, LOC_Os01g13810, LOC_Os08g04360, LOC_Os02g21490, LOC_Os08g08170, LOC_Os01g70320, LOC_Os09g19830, LOC_Os04g08180, LOC_Os01g07640, LOC_Os09g25580, LOC_Os12g03710, LOC_Os04g21980, LOC_Os09g29370, LOC_Os04g28170, LOC_Os04g22820, LOC_Os08g41840, LOC_Os10g02720, LOC_Os07g36930, LOC_Os12g37720, LOC_Os03g40020, LOC_Os06g30850, LOC_Os01g36600, LOC_Os01g49890, LOC_Os05g10210,
LOC_Os07g30469, LOC_Os12g41270, LOC_Os09g30300, LOC_Os08g34870, LOC_Os02g10060, LOC_Os07g43370, LOC_Os10g35240, LOC_Os02g16709, LOC_Os01g47270, LOC_Os12g38520, LOC_Os03g15920, LOC_Os05g39960, LOC_Os01g58230, LOC_Os03g32330, LOC_Os11g42300, LOC_Os07g46620, LOC_Os02g56014, LOC_Os04g57490, LOC_Os02g02360, LOC_Os11g32380, LOC_Os10g27390, LOC_Os07g35700, LOC_Os03g54860, LOC_Os01g35310, LOC_Os05g46300,
LOC_Os01g71620, LOC_Os10g42404, LOC_Os08g25080, LOC_Os10g42800, LOC_Os07g45510, LOC_Os07g31950, LOC_Os02g15570, LOC_Os11g32369, LOC_Os03g55280, LOC_Os01g04910, LOC_Os07g06560, LOC_Os03g53080, LOC_Os01g14890, LOC_Os07g01880, LOC_Os03g04990, LOC_Os04g42880, LOC_Os12g07720, LOC_Os02g55689, LOC_Os08g43640, LOC_Os07g07094, LOC_Os08g01840, LOC_Os11g09140, LOC_Os10g28820, LOC_Os05g34280, LOC_Os02g35710,
LOC_Os06g14940, LOC_Os07g02470, LOC_Os03g63250, LOC_Os06g44800, LOC_Os02g12600, LOC_Os05g04110, LOC_Os02g06700, LOC_Os10g39932, LOC_Os07g26240, LOC_Os12g33180, LOC_Os06g45250, LOC_Os10g12320, LOC_Os12g13140, LOC_Os03g51900, LOC_Os04g48700, LOC_Os01g42630, LOC_Os01g12140, LOC_Os11g08590, LOC_Os03g63400, LOC_Os10g32060, LOC_Os01g10230, LOC_Os01g72200, LOC_Os12g41190, LOC_Os12g06570, LOC_Os02g47870,
LOC_Os01g40650, LOC_Os11g29700, LOC_Os05g40800, LOC_Os06g13090, LOC_Os11g04500, LOC_Os01g38970, LOC_Os07g26740, LOC_Os08g33460, LOC_Os08g15600, LOC_Os05g29730, LOC_Os09g36440, LOC_Os08g42390, LOC_Os11g08970, LOC_Os10g41470, LOC_Os06g07190, LOC_Os03g32070, LOC_Os08g40180, LOC_Os02g27760, LOC_Os08g04770, LOC_Os12g41090, LOC_Os02g05810, LOC_Os10g30420, LOC_Os02g57870, LOC_Os03g38750, LOC_Os06g40770,
LOC_Os11g04730, LOC_Os01g16910, LOC_Os06g50890, LOC_Os12g27550, LOC_Os04g23590, LOC_Os04g08070, LOC_Os11g09070, LOC_Os04g54890, LOC_Os10g13380, LOC_Os03g38870, LOC_Os02g01810, LOC_Os12g32380, LOC_Os06g42220, LOC_Os02g20370, LOC_Os04g52340, LOC_Os08g43290, LOC_Os11g01880, LOC_Os11g29670, LOC_Os05g13950, LOC_Os03g48490, LOC_Os02g55140, LOC_Os03g02310, LOC_Os06g49860, LOC_Os02g18380, LOC_Os07g30620,
LOC_Os12g03580, LOC_Os03g14860, LOC_Os02g51830, LOC_Os11g06680, LOC_Os10g25400, LOC_Os03g50780, LOC_Os03g30290, LOC_Os01g71990, LOC_Os06g51400, LOC_Os02g47550, LOC_Os01g43130, LOC_Os10g40780, LOC_Os03g25190, LOC_Os01g46090, LOC_Os09g25950, LOC_Os05g03200, LOC_Os02g54200, LOC_Os02g02860, LOC_Os02g50290, LOC_Os04g42270, LOC_Os06g50040, LOC_Os08g13880, LOC_Os11g07300, LOC_Os01g12381, LOC_Os01g28290,
LOC_Os01g68230, LOC_Os05g48540, LOC_Os09g32130, LOC_Os06g44370, LOC_Os11g41590, LOC_Os03g32314, LOC_Os07g17390, LOC_Os03g17610, LOC_Os05g39140, LOC_Os07g25130, LOC_Os06g32750, LOC_Os06g19590, LOC_Os10g41770, LOC_Os01g59110, LOC_Os12g16760, LOC_Os12g41400, LOC_Os03g46350, LOC_Os04g56430, LOC_Os01g68240, LOC_Os01g72870, LOC_Os01g61630, LOC_Os07g35130, LOC_Os01g51320, LOC_Os11g11540, LOC_Os02g15270,
LOC_Os10g02350

Targets with a motif in a conserved element (2176):
ChrSy.fgenesh.gene.28, ChrSy.fgenesh.gene.37, ChrSy.fgenesh.gene.80, ChrUn.fgenesh.gene.68, ChrUn.fgenesh.gene.73, ChrUn.fgenesh.gene.86, ChrUn.fgenesh.gene.94, LOC_Os01g01170, LOC_Os01g02860, LOC_Os01g03020, LOC_Os01g03070, LOC_Os01g03220, LOC_Os01g03650, LOC_Os01g03660, LOC_Os01g04020, LOC_Os01g04860, LOC_Os01g05050, LOC_Os01g05090, LOC_Os01g05140, LOC_Os01g05500, LOC_Os01g05860, LOC_Os01g06470, LOC_Os01g07080, LOC_Os01g07090, LOC_Os01g07100,
LOC_Os01g07260, LOC_Os01g07320, LOC_Os01g07340, LOC_Os01g07350, LOC_Os01g07490, LOC_Os01g07590, LOC_Os01g07880, LOC_Os01g08000, LOC_Os01g08150, LOC_Os01g08280, LOC_Os01g08580, LOC_Os01g08680, LOC_Os01g08790, LOC_Os01g08960, LOC_Os01g09370, LOC_Os01g09384, LOC_Os01g09550, LOC_Os01g09560, LOC_Os01g09570, LOC_Os01g10010, LOC_Os01g10050, LOC_Os01g10100, LOC_Os01g10290, LOC_Os01g10320, LOC_Os01g10340,
LOC_Os01g10350, LOC_Os01g10760, LOC_Os01g10780, LOC_Os01g10790, LOC_Os01g10940, LOC_Os01g11580, LOC_Os01g12270, LOC_Os01g12460, LOC_Os01g12464, LOC_Os01g12480, LOC_Os01g12540, LOC_Os01g12710, LOC_Os01g12880, LOC_Os01g12940, LOC_Os01g13080, LOC_Os01g13150, LOC_Os01g13670, LOC_Os01g13680, LOC_Os01g13720, LOC_Os01g13730, LOC_Os01g14070, LOC_Os01g14130, LOC_Os01g14440, LOC_Os01g14960, LOC_Os01g16310,
LOC_Os01g16600, LOC_Os01g16890, LOC_Os01g16900, LOC_Os01g16940, LOC_Os01g17000, LOC_Os01g17010, LOC_Os01g17040, LOC_Os01g17065, LOC_Os01g17420, LOC_Os01g18440, LOC_Os01g18584, LOC_Os01g18670, LOC_Os01g18790, LOC_Os01g18880, LOC_Os01g19470, LOC_Os01g20000, LOC_Os01g20800, LOC_Os01g21585, LOC_Os01g21860, LOC_Os01g21940, LOC_Os01g21990, LOC_Os01g22490, LOC_Os01g22500, LOC_Os01g22990, LOC_Os01g25110,
LOC_Os01g26100, LOC_Os01g27050, LOC_Os01g27820, LOC_Os01g28570, LOC_Os01g29409, LOC_Os01g29430, LOC_Os01g31810, LOC_Os01g32439, LOC_Os01g32710, LOC_Os01g33090, LOC_Os01g33300, LOC_Os01g34080, LOC_Os01g34330, LOC_Os01g34390, LOC_Os01g34620, LOC_Os01g35840, LOC_Os01g36390, LOC_Os01g36690, LOC_Os01g36840, LOC_Os01g37800, LOC_Os01g37920, LOC_Os01g38660, LOC_Os01g39134, LOC_Os01g39136, LOC_Os01g39870,
LOC_Os01g40600, LOC_Os01g40620, LOC_Os01g40980, LOC_Os01g41170, LOC_Os01g42140, LOC_Os01g42370, LOC_Os01g42470, LOC_Os01g42490, LOC_Os01g42510, LOC_Os01g42690, LOC_Os01g42710, LOC_Os01g42740, LOC_Os01g42800, LOC_Os01g42820, LOC_Os01g42960, LOC_Os01g42990, LOC_Os01g43170, LOC_Os01g43390, LOC_Os01g43540, LOC_Os01g44050, LOC_Os01g44250, LOC_Os01g45190, LOC_Os01g45350, LOC_Os01g45370, LOC_Os01g45390,
LOC_Os01g45700, LOC_Os01g45750, LOC_Os01g46380, LOC_Os01g46580, LOC_Os01g46590, LOC_Os01g46600, LOC_Os01g47190, LOC_Os01g47360, LOC_Os01g47480, LOC_Os01g47620, LOC_Os01g47630, LOC_Os01g47780, LOC_Os01g49010, LOC_Os01g49290, LOC_Os01g49330, LOC_Os01g49380, LOC_Os01g49460, LOC_Os01g49940, LOC_Os01g50060, LOC_Os01g50430, LOC_Os01g50934, LOC_Os01g51170, LOC_Os01g51230, LOC_Os01g51620, LOC_Os01g52060,
LOC_Os01g52390, LOC_Os01g52490, LOC_Os01g52740, LOC_Os01g52880, LOC_Os01g53060, LOC_Os01g53150, LOC_Os01g53190, LOC_Os01g53460, LOC_Os01g53500, LOC_Os01g53840, LOC_Os01g54030, LOC_Os01g54119, LOC_Os01g54380, LOC_Os01g54390, LOC_Os01g54460, LOC_Os01g54870, LOC_Os01g54900, LOC_Os01g54910, LOC_Os01g55020, LOC_Os01g55090, LOC_Os01g55220, LOC_Os01g55730, LOC_Os01g55740, LOC_Os01g55799, LOC_Os01g55900,
LOC_Os01g55960, LOC_Os01g55974, LOC_Os01g56140, LOC_Os01g56420, LOC_Os01g56460, LOC_Os01g56590, LOC_Os01g56640, LOC_Os01g56670, LOC_Os01g56910, LOC_Os01g56969, LOC_Os01g56990, LOC_Os01g57370, LOC_Os01g57450, LOC_Os01g57630, LOC_Os01g57660, LOC_Os01g57900, LOC_Os01g57910, LOC_Os01g58080, LOC_Os01g58750, LOC_Os01g58754, LOC_Os01g58870, LOC_Os01g59060, LOC_Os01g59070, LOC_Os01g59090, LOC_Os01g59160,
LOC_Os01g59320, LOC_Os01g59340, LOC_Os01g59510, LOC_Os01g59520, LOC_Os01g59720, LOC_Os01g59990, LOC_Os01g60180, LOC_Os01g60190, LOC_Os01g60660, LOC_Os01g60780, LOC_Os01g61044, LOC_Os01g61080, LOC_Os01g61170, LOC_Os01g61210, LOC_Os01g61320, LOC_Os01g61530, LOC_Os01g61680, LOC_Os01g61690, LOC_Os01g61814, LOC_Os01g62040, LOC_Os01g62210, LOC_Os01g62570, LOC_Os01g62820, LOC_Os01g63160, LOC_Os01g63720,
LOC_Os01g63910, LOC_Os01g63950, LOC_Os01g64190, LOC_Os01g64380, LOC_Os01g64550, LOC_Os01g64690, LOC_Os01g64790, LOC_Os01g64880, LOC_Os01g64980, LOC_Os01g65200, LOC_Os01g65260, LOC_Os01g65330, LOC_Os01g65600, LOC_Os01g65810, LOC_Os01g65940, LOC_Os01g66000, LOC_Os01g66230, LOC_Os01g66240, LOC_Os01g66560, LOC_Os01g67134, LOC_Os01g67210, LOC_Os01g67550, LOC_Os01g67720, LOC_Os01g67750, LOC_Os01g68320,
LOC_Os01g68440, LOC_Os01g68450, LOC_Os01g68524, LOC_Os01g68545, LOC_Os01g68710, LOC_Os01g68810, LOC_Os01g68950, LOC_Os01g69020, LOC_Os01g69060, LOC_Os01g69210, LOC_Os01g69900, LOC_Os01g70100, LOC_Os01g70430, LOC_Os01g70690, LOC_Os01g70920, LOC_Os01g71040, LOC_Os01g71980, LOC_Os01g72220, LOC_Os01g72890, LOC_Os01g72930, LOC_Os01g72960, LOC_Os01g72980, LOC_Os01g73230, LOC_Os01g73750, LOC_Os01g73950,
LOC_Os01g74190, LOC_Os01g74600, LOC_Os01g74610, LOC_Os02g01200, LOC_Os02g01230, LOC_Os02g01560, LOC_Os02g01720, LOC_Os02g01740, LOC_Os02g01760, LOC_Os02g01920, LOC_Os02g01930, LOC_Os02g01940, LOC_Os02g02310, LOC_Os02g02390, LOC_Os02g02570, LOC_Os02g02580, LOC_Os02g02690, LOC_Os02g02780, LOC_Os02g02880, LOC_Os02g02990, LOC_Os02g03000, LOC_Os02g03030, LOC_Os02g03070, LOC_Os02g03140, LOC_Os02g03420,
LOC_Os02g03440, LOC_Os02g03540, LOC_Os02g03580, LOC_Os02g03690, LOC_Os02g03730, LOC_Os02g03880, LOC_Os02g03930, LOC_Os02g04170, LOC_Os02g04260, LOC_Os02g04270, LOC_Os02g04460, LOC_Os02g04610, LOC_Os02g04970, LOC_Os02g05050, LOC_Os02g06340, LOC_Os02g06400, LOC_Os02g06440, LOC_Os02g06500, LOC_Os02g06560, LOC_Os02g06880, LOC_Os02g07060, LOC_Os02g07240, LOC_Os02g07350, LOC_Os02g07420, LOC_Os02g07630,
LOC_Os02g07740, LOC_Os02g07960, LOC_Os02g08120, LOC_Os02g08180, LOC_Os02g08190, LOC_Os02g08350, LOC_Os02g08370, LOC_Os02g09150, LOC_Os02g09470, LOC_Os02g09610, LOC_Os02g09690, LOC_Os02g09750, LOC_Os02g09890, LOC_Os02g10370, LOC_Os02g10380, LOC_Os02g10490, LOC_Os02g10500, LOC_Os02g10540, LOC_Os02g10670, LOC_Os02g10930, LOC_Os02g10940, LOC_Os02g11030, LOC_Os02g11940, LOC_Os02g11950, LOC_Os02g12290,
LOC_Os02g12820, LOC_Os02g13150, LOC_Os02g13290, LOC_Os02g13500, LOC_Os02g13630, LOC_Os02g13900, LOC_Os02g14590, LOC_Os02g14710, LOC_Os02g14929, LOC_Os02g15310, LOC_Os02g15360, LOC_Os02g15370, LOC_Os02g15760, LOC_Os02g16600, LOC_Os02g16790, LOC_Os02g17250, LOC_Os02g17650, LOC_Os02g17850, LOC_Os02g17990, LOC_Os02g18620, LOC_Os02g18650, LOC_Os02g19860, LOC_Os02g20930, LOC_Os02g21580, LOC_Os02g21660,
LOC_Os02g22070, LOC_Os02g22780, LOC_Os02g24354, LOC_Os02g24720, LOC_Os02g27960, LOC_Os02g28040, LOC_Os02g28270, LOC_Os02g28810, LOC_Os02g29400, LOC_Os02g30050, LOC_Os02g30660, LOC_Os02g31980, LOC_Os02g32070, LOC_Os02g32440, LOC_Os02g32460, LOC_Os02g32540, LOC_Os02g33090, LOC_Os02g33140, LOC_Os02g33460, LOC_Os02g33610, LOC_Os02g33720, LOC_Os02g33830, LOC_Os02g33850, LOC_Os02g33860, LOC_Os02g34260,
LOC_Os02g34270, LOC_Os02g34350, LOC_Os02g34570, LOC_Os02g34950, LOC_Os02g34960, LOC_Os02g35060, LOC_Os02g35110, LOC_Os02g35150, LOC_Os02g35580, LOC_Os02g35610, LOC_Os02g35720, LOC_Os02g35880, LOC_Os02g35890, LOC_Os02g36360, LOC_Os02g36540, LOC_Os02g36810, LOC_Os02g36860, LOC_Os02g37000, LOC_Os02g37010, LOC_Os02g37050, LOC_Os02g38480, LOC_Os02g38720, LOC_Os02g39170, LOC_Os02g39180, LOC_Os02g39350,
LOC_Os02g39600, LOC_Os02g39730, LOC_Os02g40410, LOC_Os02g40420, LOC_Os02g40830, LOC_Os02g40880, LOC_Os02g41590, LOC_Os02g41980, LOC_Os02g42200, LOC_Os02g42210, LOC_Os02g42470, LOC_Os02g43010, LOC_Os02g43020, LOC_Os02g43310, LOC_Os02g43370, LOC_Os02g43380, LOC_Os02g43480, LOC_Os02g43490, LOC_Os02g43600, LOC_Os02g43810, LOC_Os02g43840, LOC_Os02g44102, LOC_Os02g44280, LOC_Os02g44480, LOC_Os02g44690,
LOC_Os02g44900, LOC_Os02g45090, LOC_Os02g45880, LOC_Os02g45920, LOC_Os02g46090, LOC_Os02g46120, LOC_Os02g46130, LOC_Os02g46170, LOC_Os02g46320, LOC_Os02g46350, LOC_Os02g46690, LOC_Os02g46700, LOC_Os02g46710, LOC_Os02g47140, LOC_Os02g47370, LOC_Os02g47790, LOC_Os02g48130, LOC_Os02g48470, LOC_Os02g48650, LOC_Os02g48660, LOC_Os02g48680, LOC_Os02g48720, LOC_Os02g49080, LOC_Os02g49180, LOC_Os02g49190,
LOC_Os02g49260, LOC_Os02g49270, LOC_Os02g49280, LOC_Os02g49332, LOC_Os02g49360, LOC_Os02g49610, LOC_Os02g49620, LOC_Os02g49680, LOC_Os02g49690, LOC_Os02g49860, LOC_Os02g49960, LOC_Os02g50060, LOC_Os02g50340, LOC_Os02g50360, LOC_Os02g50370, LOC_Os02g50390, LOC_Os02g50400, LOC_Os02g50470, LOC_Os02g50570, LOC_Os02g50760, LOC_Os02g51100, LOC_Os02g51700, LOC_Os02g51720, LOC_Os02g52280, LOC_Os02g52300,
LOC_Os02g52305, LOC_Os02g52380, LOC_Os02g52460, LOC_Os02g52770, LOC_Os02g52820, LOC_Os02g52880, LOC_Os02g52900, LOC_Os02g53110, LOC_Os02g53340, LOC_Os02g53350, LOC_Os02g53440, LOC_Os02g53450, LOC_Os02g53950, LOC_Os02g54290, LOC_Os02g54500, LOC_Os02g54540, LOC_Os02g54690, LOC_Os02g54710, LOC_Os02g55010, LOC_Os02g55120, LOC_Os02g55260, LOC_Os02g55270, LOC_Os02g55630, LOC_Os02g55940, LOC_Os02g55950,
LOC_Os02g56020, LOC_Os02g56210, LOC_Os02g56219, LOC_Os02g56565, LOC_Os02g56740, LOC_Os02g56760, LOC_Os02g56770, LOC_Os02g56950, LOC_Os02g56960, LOC_Os02g56980, LOC_Os02g56990, LOC_Os02g57030, LOC_Os02g57050, LOC_Os02g57170, LOC_Os02g57180, LOC_Os02g57210, LOC_Os02g57330, LOC_Os02g57340, LOC_Os02g57370, LOC_Os02g57470, LOC_Os02g57500, LOC_Os02g57510, LOC_Os02g57560, LOC_Os02g57780, LOC_Os02g58090,
LOC_Os02g58200, LOC_Os02g58300, LOC_Os02g58410, LOC_Os02g58500, LOC_Os02g58510, LOC_Os03g01140, LOC_Os03g01222, LOC_Os03g01230, LOC_Os03g01770, LOC_Os03g01910, LOC_Os03g01960, LOC_Os03g02390, LOC_Os03g02400, LOC_Os03g02410, LOC_Os03g02480, LOC_Os03g02540, LOC_Os03g02544, LOC_Os03g02730, LOC_Os03g02890, LOC_Os03g02970, LOC_Os03g03020, LOC_Os03g03110, LOC_Os03g03140, LOC_Os03g03470, LOC_Os03g03480,
LOC_Os03g03610, LOC_Os03g03870, LOC_Os03g04169, LOC_Os03g04260, LOC_Os03g04410, LOC_Os03g04750, LOC_Os03g04960, LOC_Os03g05040, LOC_Os03g05160, LOC_Os03g05420, LOC_Os03g05430, LOC_Os03g05450, LOC_Os03g05460, LOC_Os03g05720, LOC_Os03g06200, LOC_Os03g06340, LOC_Os03g06780, LOC_Os03g06790, LOC_Os03g06800, LOC_Os03g06810, LOC_Os03g06900, LOC_Os03g06980, LOC_Os03g07070, LOC_Os03g07110, LOC_Os03g07234,
LOC_Os03g07290, LOC_Os03g07370, LOC_Os03g07590, LOC_Os03g07800, LOC_Os03g07840, LOC_Os03g07850, LOC_Os03g08030, LOC_Os03g08450, LOC_Os03g08690, LOC_Os03g08730, LOC_Os03g08800, LOC_Os03g08810, LOC_Os03g08820, LOC_Os03g08850, LOC_Os03g08940, LOC_Os03g09310, LOC_Os03g09870, LOC_Os03g09920, LOC_Os03g10160, LOC_Os03g10220, LOC_Os03g10224, LOC_Os03g10360, LOC_Os03g10410, LOC_Os03g10420, LOC_Os03g10460,
LOC_Os03g10590, LOC_Os03g10770, LOC_Os03g10820, LOC_Os03g11040, LOC_Os03g11130, LOC_Os03g11220, LOC_Os03g11660, LOC_Os03g11690, LOC_Os03g11720, LOC_Os03g11770, LOC_Os03g11990, LOC_Os03g12610, LOC_Os03g12790, LOC_Os03g13030, LOC_Os03g13480, LOC_Os03g13550, LOC_Os03g13750, LOC_Os03g13760, LOC_Os03g13770, LOC_Os03g14260, LOC_Os03g14270, LOC_Os03g14530, LOC_Os03g14710, LOC_Os03g14810, LOC_Os03g14840,
LOC_Os03g15120, LOC_Os03g15590, LOC_Os03g15700, LOC_Os03g15810, LOC_Os03g15900, LOC_Os03g16160, LOC_Os03g16460, LOC_Os03g17070, LOC_Os03g17084, LOC_Os03g17310, LOC_Os03g17440, LOC_Os03g17450, LOC_Os03g17590, LOC_Os03g17600, LOC_Os03g17920, LOC_Os03g18020, LOC_Os03g18160, LOC_Os03g18330, LOC_Os03g18380, LOC_Os03g18520, LOC_Os03g18570, LOC_Os03g18630, LOC_Os03g18830, LOC_Os03g18980, LOC_Os03g19240,
LOC_Os03g19275, LOC_Os03g19375, LOC_Os03g19400, LOC_Os03g19500, LOC_Os03g19570, LOC_Os03g19580, LOC_Os03g19720, LOC_Os03g19760, LOC_Os03g20190, LOC_Os03g20330, LOC_Os03g20350, LOC_Os03g20560, LOC_Os03g20570, LOC_Os03g20590, LOC_Os03g20690, LOC_Os03g20750, LOC_Os03g20970, LOC_Os03g21020, LOC_Os03g21090, LOC_Os03g21490, LOC_Os03g21520, LOC_Os03g21710, LOC_Os03g21800, LOC_Os03g21940, LOC_Os03g21980
